A KEGG organism pathway
Organism: Cytobacillus pseudoceanisediminis (Prokaryotes > Bacteria > Bacilli > Cytobacillus)
The steps and any description are KEGG's general ones. This genome's genes are matched to them by orthology.
Only part of this genome's gene assignments is listed here.

## Reactions
2,5-Diamino-6-(5-phospho-D-ribosylamino)pyrimidin-4(3H)-one => 5-Amino-6-(5'-phosphoribosylamino)uracil. 2,5-Diamino-6-(5-phospho-D-ribosylamino)pyrimidin-4(3H)-one + H2O <=> 5-Amino-6-(5'-phosphoribosylamino)uracil + Ammonia (R03459, EC 3.5.4.26). Catalysed by diaminohydroxyphosphoribosylaminopyrimidine deaminase / 5-amino-6-(5-phosphoribosylamino)uracil reductase: ribD (M5V91_02575).
5-Amino-6-(5'-phosphoribosylamino)uracil => 5-Amino-6-(5'-phospho-D-ribitylamino)uracil. 5-Amino-6-(5'-phospho-D-ribitylamino)uracil + NADP+ <=> 5-Amino-6-(5'-phosphoribosylamino)uracil + NADPH + H+ (R03458, EC 1.1.1.193). Catalysed by diaminohydroxyphosphoribosylaminopyrimidine deaminase / 5-amino-6-(5-phosphoribosylamino)uracil reductase: ribD.
5-Amino-6-(1-D-ribitylamino)uracil + L-3,4-Dihydroxybutan-2-one 4-phosphate => 6,7-Dimethyl-8-(D-ribityl)lumazine. 5-Amino-6-(1-D-ribitylamino)uracil + L-3,4-Dihydroxybutan-2-one 4-phosphate <=> 6,7-Dimethyl-8-(D-ribityl)lumazine + 2 H2O + Orthophosphate (R04457, EC 2.5.1.78). Catalysed by 6,7-dimethyl-8-ribityllumazine synthase: ribE (M5V91_02590).
6,7-Dimethyl-8-(D-ribityl)lumazine => Riboflavin. 2 6,7-Dimethyl-8-(D-ribityl)lumazine <=> Riboflavin + 5-Amino-6-(1-D-ribitylamino)uracil (R00066, EC 2.5.1.9). Catalysed by riboflavin synthase: ribE (M5V91_02580).
Riboflavin => FMN. ATP + Riboflavin <=> ADP + FMN (R00549, EC 2.7.1.26). Catalysed by riboflavin kinase / FMN adenylyltransferase: ribF (M5V91_11585).
FMN => FAD. ATP + FMN <=> Diphosphate + FAD (R00161, EC 2.7.7.2). Catalysed by riboflavin kinase / FMN adenylyltransferase: ribF.
FMN => Reduced FMN. Reduced FMN + NADP+ <=> FMN + NADPH + H+ (R05706, EC 1.5.1.38). Catalysed by FMN reductase: ssuE (M5V91_19275).
Prenol => Dimethylallyl phosphate. Prenol + ATP <=> Dimethylallyl phosphate + ADP (R12897, EC 2.7.1.-). Catalysed by hydroxyethylthiazole kinase: thiM (M5V91_07970).

The pathway described above: Riboflavin metabolism - Cytobacillus pseudoceanisediminis
KEGG pathway cpss00740
Class: Metabolism > Metabolism of cofactors and vitamins
